L-kynurenine degradation in Dictyostelium purpureum

Class: Amino-acid degradation. Proteins placed by automatic annotation (unreviewed entries).

Sub-pathway: L-alanine and anthranilate from L-kynurenine
Step 1 of 1: kynureninase (EC 3.7.1.3). Genes: kynu (DICPUDRAFT_74692, F0Z8G9)
  L-kynurenine + H2O = anthranilate + L-alanine + H(+) [RHEA:16813]
  3-hydroxy-L-kynurenine + H2O = 3-hydroxyanthranilate + L-alanine + H(+) [RHEA:25143]
